A KEGG organism pathway
Organism: Mollisia scopiformis (Eukaryotes > Fungi > Ascomycetes > Leotiomycetes)
The steps and any description are KEGG's general ones. This genome's genes are matched to them by orthology.

Reaction sequence 1
1) L-Aspartate => 4-Phospho-L-aspartate. ATP + L-Aspartate <=> ADP + 4-Phospho-L-aspartate (R00480, EC 2.7.2.4). Catalysed by aspartate kinase: LY89DRAFT_641170, LY89DRAFT_661399.
2) 4-Phospho-L-aspartate => L-Aspartate 4-semialdehyde. L-Aspartate 4-semialdehyde + Orthophosphate + NADP+ <=> 4-Phospho-L-aspartate + NADPH + H+ (R02291, EC 1.2.1.11). Catalysed by aspartate-semialdehyde dehydrogenase: LY89DRAFT_712104.
3) L-Aspartate 4-semialdehyde <=> L-Homoserine. L-Homoserine + NAD+ <=> L-Aspartate 4-semialdehyde + NADH + H+ (R01773, EC 1.1.1.3). Catalysed by homoserine dehydrogenase: LY89DRAFT_682288. Alternatively: L-Homoserine + NADP+ <=> L-Aspartate 4-semialdehyde + NADPH + H+ (R01775, EC 1.1.1.3). Catalysed by homoserine dehydrogenase: LY89DRAFT_682288.
4) L-Homoserine => O-Phospho-L-homoserine. ATP + L-Homoserine <=> ADP + O-Phospho-L-homoserine (R01771, EC 2.7.1.39). Catalysed by homoserine kinase: LY89DRAFT_641088.
5) O-Phospho-L-homoserine => L-Threonine. O-Phospho-L-homoserine + H2O <=> L-Threonine + Orthophosphate (R01466, EC 4.2.3.1). Catalysed by threonine synthase: LY89DRAFT_679907.

Reaction sequence 2
1) 3-Phospho-D-glycerate <=> 3-Phosphonooxypyruvate. 3-Phospho-D-glycerate + NAD+ <=> 3-Phosphonooxypyruvate + NADH + H+ (R01513, EC 1.1.1.95). Catalysed by D-3-phosphoglycerate dehydrogenase / 2-oxoglutarate reductase: LY89DRAFT_473835, LY89DRAFT_756891.
2) 3-Phosphonooxypyruvate <=> O-Phospho-L-serine. O-Phospho-L-serine + 2-Oxoglutarate <=> 3-Phosphonooxypyruvate + L-Glutamate (R04173, EC 2.6.1.52). Catalysed by phosphoserine aminotransferase: LY89DRAFT_731324.
3) O-Phospho-L-serine => L-Serine. O-Phospho-L-serine + H2O <=> L-Serine + Orthophosphate (R00582, EC 3.1.3.3). Catalysed by phosphoserine phosphatase: LY89DRAFT_686831.

Reaction sequence 3
1) Glycine + Lipoylprotein <=> [Protein]-S8-aminomethyldihydrolipoyllysine + CO2 (R03425, EC 1.4.4.2). Catalysed by glycine cleavage system P protein (glycine dehydrogenase): LY89DRAFT_341674.
2) [Protein]-S8-aminomethyldihydrolipoyllysine + Tetrahydrofolate <=> Dihydrolipoylprotein + 5,10-Methylenetetrahydrofolate + Ammonia (R04125, EC 2.1.2.10). Catalysed by glycine cleavage system T protein (aminomethyltransferase): LY89DRAFT_682129.
3) Dihydrolipoylprotein => Lipoylprotein. Dihydrolipoylprotein + NAD+ <=> Lipoylprotein + NADH + H+ (R03815, EC 1.8.1.4). Catalysed by dihydrolipoyl dehydrogenase: LY89DRAFT_689276.
4) From the substrate of step 2: Glycine + Tetrahydrofolate => Ammonia + 5,10-Methylenetetrahydrofolate. Glycine + Tetrahydrofolate + NAD+ <=> 5,10-Methylenetetrahydrofolate + Ammonia + CO2 + NADH + H+ (R01221, EC 1.4.1.27). Catalysed by glycine cleavage system P protein (glycine dehydrogenase): LY89DRAFT_341674; dihydrolipoyl dehydrogenase: LY89DRAFT_689276; glycine cleavage system T protein (aminomethyltransferase): LY89DRAFT_682129; glycine cleavage system H protein: LY89DRAFT_729230.

Reaction sequence 4
1) L-Serine + L-Homocysteine => L-Cystathionine. L-Serine + L-Homocysteine <=> L-Cystathionine + H2O (R01290, EC 4.2.1.22). Catalysed by cystathionine beta-synthase: LY89DRAFT_706011.
2) L-Cystathionine <=> L-Cysteine. L-Cystathionine + H2O <=> L-Cysteine + Ammonia + 2-Oxobutanoate (R01001, EC 4.4.1.1). Catalysed by cystathionine gamma-lyase: LY89DRAFT_236940.

Reaction sequence 5 (genes listed for only part of it)
1) Betaine => N,N-Dimethylglycine. Reaction R13016. No gene is listed for this step.
2) N,N-Dimethylglycine => Sarcosine. Reaction R01564 or R01565 or R13028. No gene is listed for this step.
3) Sarcosine => Glycine. Sarcosine + H2O + Oxygen <=> Glycine + Formaldehyde + Hydrogen peroxide (R00610, EC 1.5.3.1). Catalysed by sarcosine oxidase / L-pipecolate oxidase: LY89DRAFT_652452, LY89DRAFT_656773, LY89DRAFT_687101, LY89DRAFT_715859, LY89DRAFT_728368, LY89DRAFT_736888, LY89DRAFT_741083, LY89DRAFT_742695, LY89DRAFT_782382, LY89DRAFT_787229.
4) Glycine <=> L-Serine. 5,10-Methylenetetrahydrofolate + Glycine + H2O <=> Tetrahydrofolate + L-Serine (R00945, EC 2.1.2.1). Catalysed by glycine hydroxymethyltransferase: LY89DRAFT_649169, LY89DRAFT_688445.
5) L-Serine => Pyruvate. L-Serine <=> Pyruvate + Ammonia (R00220, EC 4.3.1.17, 4.3.1.19). Catalysed by threonine dehydratase: LY89DRAFT_216023, LY89DRAFT_679166, LY89DRAFT_697496, LY89DRAFT_733763; L-serine/L-threonine ammonia-lyase: LY89DRAFT_619485, LY89DRAFT_709600.

Further reactions
Betaine aldehyde => Betaine. Betaine aldehyde + NAD+ + H2O <=> Betaine + NADH + 2 H+ (R02565, EC 1.2.1.8). Catalysed by betaine-aldehyde dehydrogenase: LY89DRAFT_391867.
Betaine aldehyde => Betaine. Betaine aldehyde + NADP+ + H2O <=> Betaine + NADPH + 2 H+ (R02566, EC 1.2.1.8). Catalysed by betaine-aldehyde dehydrogenase: LY89DRAFT_391867.
L-Threonine <=> Glycine. L-Threonine <=> Glycine + Acetaldehyde (R00751, EC 4.1.2.48). Catalysed by threonine aldolase: LY89DRAFT_590884, LY89DRAFT_629746, LY89DRAFT_669656, LY89DRAFT_681106, LY89DRAFT_701499.
Glycine => Glyoxylate. Glycine + H2O + Oxygen <=> Glyoxylate + Ammonia + Hydrogen peroxide (R00366, EC 1.4.3.3). Catalysed by D-amino-acid oxidase: LY89DRAFT_688126, LY89DRAFT_707731, LY89DRAFT_769781, LY89DRAFT_779260.
Aminoacetone => Methylglyoxal. Aminoacetone + H2O + Oxygen <=> Methylglyoxal + Ammonia + Hydrogen peroxide (R02529, EC 1.4.3.21, 1.4.3.4). Catalysed by monoamine oxidase: LY89DRAFT_573056, LY89DRAFT_696355, LY89DRAFT_786167; primary-amine oxidase: LY89DRAFT_582517, LY89DRAFT_588672, LY89DRAFT_602519, LY89DRAFT_628154, LY89DRAFT_640433, LY89DRAFT_704657, LY89DRAFT_741504, LY89DRAFT_745382.
Glycine <=> Glyoxylate. Glycine + 2-Oxoglutarate <=> Glyoxylate + L-Glutamate (R00372, EC 2.6.1.44). Catalysed by alanine-glyoxylate transaminase / serine-glyoxylate transaminase / serine-pyruvate transaminase: LY89DRAFT_668516.
Glycine => 5-Aminolevulinate. Succinyl-CoA + Glycine <=> 5-Aminolevulinate + CoA + CO2 (R00830, EC 2.3.1.37). Catalysed by 5-aminolevulinate synthase: LY89DRAFT_202082.
Glycine <=> L-Allothreonine. L-Allothreonine <=> Glycine + Acetaldehyde (R06171, EC 4.1.2.48). Catalysed by threonine aldolase: LY89DRAFT_590884, LY89DRAFT_629746, LY89DRAFT_669656, LY89DRAFT_681106, LY89DRAFT_701499.
L-Allothreonine => L-2-Amino-3-oxobutanoic acid. L-Allothreonine + NADP+ <=> L-2-Amino-3-oxobutanoic acid + NADPH + H+ (R10851, EC 1.1.1.381). Catalysed by 3-hydroxy acid dehydrogenase / malonic semialdehyde reductase: LY89DRAFT_612925, LY89DRAFT_692212.
L-Threonine => 2-Oxobutanoate. L-Threonine <=> 2-Oxobutanoate + Ammonia (R00996, EC 4.3.1.19). Catalysed by threonine dehydratase: LY89DRAFT_216023, LY89DRAFT_679166, LY89DRAFT_697496, LY89DRAFT_733763; L-serine/L-threonine ammonia-lyase: LY89DRAFT_619485, LY89DRAFT_709600.
L-Serine <=> Hydroxypyruvate. L-Serine + Pyruvate <=> Hydroxypyruvate + L-Alanine (R00585, EC 2.6.1.51). Catalysed by alanine-glyoxylate transaminase / serine-glyoxylate transaminase / serine-pyruvate transaminase: LY89DRAFT_668516.
L-Serine <=> Glycine. L-Serine + Glyoxylate <=> Hydroxypyruvate + Glycine (R00588, EC 2.6.1.45). Catalysed by alanine-glyoxylate transaminase / serine-glyoxylate transaminase / serine-pyruvate transaminase: LY89DRAFT_668516.
D-Serine <=> Pyruvate. D-Serine <=> Pyruvate + Ammonia (R00221, EC 4.3.1.18). Catalysed by D-serine ammonia-lyase: LY89DRAFT_605405, LY89DRAFT_645282.
L-Serine => L-Cysteine. L-Serine + Hydrogen sulfide <=> L-Cysteine + H2O (R00891, EC 4.2.1.22). Catalysed by cystathionine beta-synthase: LY89DRAFT_706011.
L-Serine => L-Tryptophan. L-Serine + Indoleglycerol phosphate <=> L-Tryptophan + D-Glyceraldehyde 3-phosphate + H2O (R02722, EC 4.2.1.20). Catalysed by tryptophan synthase: LY89DRAFT_785190.
D-Glycerate => 3-Phospho-D-glycerate. ATP + D-Glycerate <=> ADP + 3-Phospho-D-glycerate (R01514, EC 2.7.1.31). Catalysed by D-glycerate 3-kinase: LY89DRAFT_689629.
2-Phospho-D-glycerate <=> 3-Phospho-D-glycerate (R01518, EC 5.4.2.12). Catalysed by 2,3-bisphosphoglycerate-independent phosphoglycerate mutase: LY89DRAFT_626113.

Compounds on the reference map, across all species
CO2; Ammonia; Pyruvate; Glycine; Glyoxylate; L-Aspartate; L-Serine; L-Tryptophan; L-Cysteine; Tetrahydrofolate; 2-Oxobutanoate; Choline; 5,10-Methylenetetrahydrofolate; Hydroxypyruvate; L-Threonine; 3-Phospho-D-glycerate; Sarcosine; D-Glycerate; L-Homoserine; Creatine; 5-Aminolevulinate; L-Aspartate 4-semialdehyde; Methylglyoxal; Betaine aldehyde; Guanidinoacetate; 2-Phospho-D-glycerate; Betaine; D-Serine; 1,3-Diaminopropane; O-Phospho-L-serine; N,N-Dimethylglycine; O-Phospho-L-homoserine; [Protein]-S8-aminomethyldihydrolipoyllysine; Aminoacetone; Lipoylprotein; L-Cystathionine; Phosphatidylserine; Dihydrolipoylprotein; 4-Phospho-L-aspartate; (R)-1-Aminopropan-2-ol; 3-Phosphonooxypyruvate; L-2,4-Diaminobutanoate; L-2-Amino-3-oxobutanoic acid; L-Allothreonine; Ectoine; N(gamma)-Acetyldiaminobutyrate; 5-Hydroxyectoine; N(alpha)-Acetyl-L-2,4-diaminobutyrate

The pathway described above: Glycine, serine and threonine metabolism - Mollisia scopiformis
KEGG pathway psco00260
Class: Metabolism > Amino acid metabolism

Serine is derived from 3-phospho-D-glycerate, an intermediate of glycolysis, and glycine is derived from serine. Threonine is an essential amino acid, which animals cannot synthesize. In bacteria and plants, threonine is derived from aspartate.

Modules complete in this genome
Serine biosynthesis, glycerate-3P => serine (M00020)
Cysteine biosynthesis, homocysteine + serine => cysteine (M00338)
Threonine biosynthesis, aspartate => homoserine => threonine (M00018)
Glycine cleavage system (M00621)

Related pathways
Glycolysis / Gluconeogenesis; Citrate cycle (TCA cycle); Purine metabolism; Alanine, aspartate and glutamate metabolism; Cysteine and methionine metabolism; Valine, leucine and isoleucine biosynthesis; Lysine biosynthesis; Arginine and proline metabolism; Cyanoamino acid metabolism; D-Amino acid metabolism; Glycerophospholipid metabolism; Sphingolipid metabolism; Pyruvate metabolism; Glyoxylate and dicarboxylate metabolism; Propanoate metabolism; Methane metabolism; Porphyrin metabolism; Sulfur metabolism
